Protoheme biosynthesis in Streptomyces nigrescens

Class: Porphyrin-containing compound metabolism. Proteins placed by automatic annotation (unreviewed entries).

Member: coproporphyrinogen III oxidase (coproporphyrin-forming) (EC 1.3.3.15). Genes: hemY (Sliba_19080, A0A640TI47)
  coproporphyrinogen III + 3 O2 = coproporphyrin III + 3 H2O2 [RHEA:43436]
